Urea cycle in Tremella mesenterica

Class: Nitrogen metabolism. Proteins placed by automatic annotation (unreviewed entries).

Sub-pathway: L-ornithine and urea from L-arginine
Step 1 of 1: arginase (EC 3.5.3.1). Genes: M231_07180 (A0A4Q1B9T7)
  L-arginine + H2O = urea + L-ornithine [RHEA:20569]
